A KEGG organism pathway
Organism: Herbaspirillum frisingense (Prokaryotes > Bacteria > Betaproteobacteria > Herbaspirillum)
Projected from a reference pathway through KEGG orthologs, so not all of it need apply to this organism.

Reaction sequence 1 (genes listed for only part of it):
1) Tetrahydrofolate <=> 5,10-Methylenetetrahydrofolate. 5,10-Methylenetetrahydrofolate + Glycine + H2O <=> Tetrahydrofolate + L-Serine (R00945, EC 2.1.2.1). Catalysed by glycine hydroxymethyltransferase: G5S34_06270.
2) 5,10-Methylenetetrahydrofolate <=> 5,10-Methenyltetrahydrofolate. 5,10-Methylenetetrahydrofolate + NADP+ <=> 5,10-Methenyltetrahydrofolate + NADPH (R01220, EC 1.5.1.5). Catalysed by methylenetetrahydrofolate dehydrogenase (NADP+) / methenyltetrahydrofolate cyclohydrolase: folD (G5S34_07655).
3) 5,10-Methenyltetrahydrofolate <=> 10-Formyltetrahydrofolate. 5,10-Methenyltetrahydrofolate + H2O <=> 10-Formyltetrahydrofolate + H+ (R01655, EC 3.5.4.9). Catalysed by methylenetetrahydrofolate dehydrogenase (NADP+) / methenyltetrahydrofolate cyclohydrolase: folD.
4) 10-Formyltetrahydrofolate <=> Tetrahydrofolate. Reaction R00943. No gene is listed for this step.

Further reactions:
  5-Methyltetrahydrofolate <=> Tetrahydrofolate. 5-Methyltetrahydrofolate + L-Homocysteine <=> Tetrahydrofolate + L-Methionine (R00946, EC 2.1.1.13). Catalysed by 5-methyltetrahydrofolate--homocysteine methyltransferase: metH (G5S34_23170).
  5,10-Methylenetetrahydrofolate <=> Dihydrofolate. dUMP + 5,10-Methylenetetrahydrofolate <=> Dihydrofolate + dTMP (R02101, EC 2.1.1.45). Catalysed by thymidylate synthase: G5S34_18920.
  Dihydrofolate <=> Tetrahydrofolate. Tetrahydrofolate + NAD+ <=> Dihydrofolate + NADH + H+ (R00936, EC 1.5.1.3). Catalysed by dihydrofolate reductase: G5S34_18950.
  Dihydrofolate <=> Tetrahydrofolate. Tetrahydrofolate + NADP+ <=> Dihydrofolate + NADPH + H+ (R00939, EC 1.5.1.3). Catalysed by dihydrofolate reductase: G5S34_18950.
  5,10-Methylenetetrahydrofolate => 5-Methyltetrahydrofolate. 5-Methyltetrahydrofolate + NAD+ <=> 5,10-Methylenetetrahydrofolate + NADH + H+ (R07168, EC 1.5.1.54). Catalysed by methylenetetrahydrofolate reductase (NADH): metF (G5S34_22875).
  Folinic acid => 5,10-Methenyltetrahydrofolate. ATP + Folinic acid + H+ <=> ADP + Orthophosphate + 5,10-Methenyltetrahydrofolate (R02301, EC 6.3.3.2). Catalysed by 5-formyltetrahydrofolate cyclo-ligase: G5S34_22870.
  5,10-Methenyltetrahydrofolate => Tetrahydrofolate. 5'-Phosphoribosylglycinamide + 5,10-Methenyltetrahydrofolate + H2O <=> 5'-Phosphoribosyl-N-formylglycinamide + Tetrahydrofolate (R04326, EC 2.1.2.2). Catalysed by phosphoribosylglycinamide formyltransferase 1: G5S34_06015.
  10-Formyltetrahydrofolate => Tetrahydrofolate. L-Methionyl-tRNA + 10-Formyltetrahydrofolate <=> Tetrahydrofolate + N-Formylmethionyl-tRNA (R03940, EC 2.1.2.9). Catalysed by methionyl-tRNA formyltransferase: G5S34_11405, G5S34_23180.
  10-Formyltetrahydrofolate <=> Tetrahydrofolate. 10-Formyltetrahydrofolate + 5'-Phosphoribosylglycinamide <=> Tetrahydrofolate + 5'-Phosphoribosyl-N-formylglycinamide (R04325, EC 2.1.2.2). Catalysed by phosphoribosylglycinamide formyltransferase 1: G5S34_06015.
  10-Formyltetrahydrofolate <=> Tetrahydrofolate. 10-Formyltetrahydrofolate + 1-(5'-Phosphoribosyl)-5-amino-4-imidazolecarboxamide <=> Tetrahydrofolate + 1-(5'-Phosphoribosyl)-5-formamido-4-imidazolecarboxamide (R04560, EC 2.1.2.3). Catalysed by phosphoribosylaminoimidazolecarboxamide formyltransferase / IMP cyclohydrolase: purH (G5S34_01965).
  Folate => Tetrahydrofolate. Tetrahydrofolate + 2 NAD+ <=> Folate + 2 NADH + 2 H+ (R00937, EC 1.5.1.3). Catalysed by dihydrofolate reductase: G5S34_18950.
  Folate => Tetrahydrofolate. Tetrahydrofolate + 2 NADP+ <=> Folate + 2 NADPH + 2 H+ (R00940, EC 1.5.1.3). Catalysed by dihydrofolate reductase: G5S34_18950.
  Folate <=> Dihydrofolate. Dihydrofolate + NAD+ <=> Folate + NADH + H+ (R02235, EC 1.5.1.3). Catalysed by dihydrofolate reductase: G5S34_18950.
  Folate <=> Dihydrofolate. Dihydrofolate + NADP+ <=> Folate + NADPH + H+ (R02236, EC 1.5.1.3). Catalysed by dihydrofolate reductase: G5S34_18950.

The pathway described above: One carbon pool by folate - Herbaspirillum frisingense
KEGG pathway hfr00670
Class: Metabolism > Metabolism of cofactors and vitamins

Modules complete in this genome:
  Tetrahydrofolate biosynthesis, GTP => THF (M00126)
